Gut microbiome atlas model msp_0460: Aminoacyl-tRNA biosynthesis
Organism: unclassified Bacteroides (metagenomic species pangenome msp_0460)
10 reactions.
The model file names no subsystems; reactions are grouped by the subsystem or pathway that their identifiers have in BiGG, VMH, KEGG or MetaCyc, so a group may be only a fragment of its pathway.

1. L-Alanine:tRNA(Ala) ligase (AMP-forming) (rxn06300), EC 6.1.1.7
   ATP + L-Alanine + H+ + tRNA(Ala) → PPi + AMP + L-Alanyl-tRNA  (cytosol)

2. L-Cysteine:tRNA(Cys) ligase (AMP-forming) (rxn06435), EC 6.1.1.16
   ATP + H+ + L-Cysteine + tRNA(Cys) → PPi + AMP + L-Cysteinyl-tRNA(Cys)  (cytosol)

3. Glycine:tRNA(Gly) ligase (AMP-forming) (rxn06438), EC 6.1.1.14
   ATP + Glycine + H+ + tRNA(Gly) → PPi + AMP + Glycyl-tRNA(Gly)  (cytosol)

4. L-Histidine:tRNA(His) ligase (AMP-forming) (rxn06439), EC 6.1.1.21
   ATP + H+ + L-Histidine + tRNA(His) → PPi + AMP + L-Histidyl-tRNA(His)  (cytosol)

5. L-Leucine:tRNA(Leu) ligase (AMP-forming) (rxn06441), EC 6.1.1.4
   ATP + H+ + L-Leucine + tRNA(Leu) → PPi + AMP + L-Leucyl-tRNA  (cytosol)

6. L-Methionine:tRNAMet ligase (AMP-forming) (rxn06443), EC 6.1.1.10
   ATP + L-Methionine + H+ + tRNA(Met) → PPi + AMP + L-Methionyl-tRNA  (cytosol)

7. L-Phenylalanine:tRNA(Ala) ligase (AMP-forming) (rxn06444), EC 6.1.1.20
   ATP + L-Phenylalanine + H+ + tRNA(Phe) → PPi + AMP + L-Phenylalanyl-tRNA(Phe)  (cytosol)

8. L-Serine:tRNA(Ser) ligase (AMP-forming) (rxn06446), EC 6.1.1.11
   ATP + L-Serine + tRNA(Ser) → PPi + AMP + L-Seryl-tRNA(Ser)  (cytosol)

9. L-Tryptophan -tRNA(Trp) ligase (AMP-forming) (rxn06448), EC 6.1.1.2
   ATP + L-Tryptophan + H+ + tRNA(Trp) → PPi + AMP + L-Tryptophanyl-tRNA(Trp)  (cytosol)

10. L-Valine:tRNAVal ligase (AMP-forming) (rxn06449), EC 6.1.1.9
   ATP + H+ + L-Valine + tRNA(Val) → PPi + AMP + L-Valyl-tRNA(Val)  (cytosol)